FoxO signaling pathway - Artemia franciscana
KEGG pathway afra04068
Organism: Artemia franciscana (Eukaryotes > Animals > other Arthropods > Crustaceans)
The steps and any description are KEGG's general ones. This genome's genes are matched to them by orthology.
Only part of this genome's gene assignments is listed here.
Class: Environmental Information Processing > Signal transduction

## Interactions and regulation (reference wiring, genes placed by orthology)
  ADP activates Lkb1.
  Lkb1 activates AMPKalpha/alc and foxo by phosphorylation.
  AMPKalpha/alc activates foxo by phosphorylation.
  AMP activates Lkb1.
  bsk activates foxo by phosphorylation.
  nmo inhibits foxo by phosphorylation.
  136038353 [INS] activates 136038269 [INSR].
  136031121 [HOMER] indirectly activates 136031337 [PIK3CA_B_D]/136032150 [PIK3CA_B_D]/136041104 [PIK3R1_2_3].
  136031337 [PIK3CA_B_D]/136032150 [PIK3CA_B_D]/136041104 [PIK3R1_2_3] activates Phosphatidylinositol-3,4,5-trisphosphate.
  Phosphatidylinositol-3,4,5-trisphosphate activates Pdk1.
  Pdk1 activates Akt and 136031378 [SGK3] by phosphorylation.
  136031378 [SGK3] inhibits foxo by phosphorylation.
  Akt inhibits foxo by phosphorylation.
  136031739 [PTEN]/136031748 [PTEN] inhibits Phosphatidylinositol-3,4,5-trisphosphate by dephosphorylation.
  136040370 [CSNK1E] activates foxo by phosphorylation.
  136034591 [P38] activates foxo by phosphorylation.
  136038274 [CDK2] inhibits foxo by phosphorylation.
  Art1 activates foxo by methylation.
  Usp7 inhibits foxo.
  foxo induces expression of 136030888 [CCNB2], 136038599 [CCND2], 136037926 [CDKN1B], polo/136037912 [PLK2]/136037913 [PLK2], BNIP3, Atg12, 136028632 [GABARAP], 136037209 [katE]/136039193 [katE]/136039218 [katE], Sod2, 136032698 [pckA]/136032836 [pckA]/136032839 [pckA], G6P and 136030825 [KLF2].
  Egfr activates drk.
  Ras85D activates 136032724 [BRAF].
  136032724 [BRAF] activates Dsor1 by phosphorylation.
  Dsor1 activates rl by phosphorylation.
  rl inhibits foxo by phosphorylation.

## Genes
  136031337: phosphatidylinositol 4,5-bisphosphate 3-kinase catalytic subunit alpha isoform-like [K00922; EC 2.7.1.153]
  136032150: phosphatidylinositol 4,5-bisphosphate 3-kinase catalytic subunit alpha isoform-like [K00922; EC 2.7.1.153]
  G6P (136036313): glucose-6-phosphatase catalytic subunit 1-like [K01084; EC 3.1.3.9]
  136031739: phosphatidylinositol 3,4,5-trisphosphate 3-phosphatase and dual-specificity protein phosphatase PTEN-like isoform X1 [K01110; EC 3.1.3.16, 3.1.3.48, 3.1.3.67]
  136031748: phosphatidylinositol 3,4,5-trisphosphate 3-phosphatase and dual-specificity protein phosphatase PTEN-like [K01110; EC 3.1.3.16, 3.1.3.48, 3.1.3.67]
  136032698: phosphoenolpyruvate carboxykinase, cytosolic [GTP]-like isoform X1 [K01596; EC 4.1.1.32]
  136032836: phosphoenolpyruvate carboxykinase [GTP]-like [K01596; EC 4.1.1.32]
  136032839: phosphoenolpyruvate carboxykinase [GTP]-like [K01596; EC 4.1.1.32]
  136038274: cyclin-dependent kinase 2-like [K02206; EC 2.7.11.22]
  136041104: phosphoinositide-3-kinase regulatory subunit alpha/beta/delta [K02649]
  136037209: catalase-like [K03781; EC 1.11.1.6]
  136039193: catalase-like [K03781; EC 1.11.1.6]
  136039218: catalase-like isoform X1 [K03781; EC 1.11.1.6]
  Skp2 (136036777): F-box and leucine-rich repeat protein 1 (S-phase kinase-associated protein 2) [K03875]
  Egfr (136034012): epidermal growth factor receptor-like isoform X1 [K04361; EC 2.7.10.1]
  drk (136039770): growth factor receptor-bound protein 2 [K04364]
  136032724: LOW QUALITY PROTEIN: raf homolog serine\/threonine-protein kinase Raf-like [K04365; EC 2.7.11.1]
  Dsor1 (136034507): dual specificity mitogen-activated protein kinase kinase 1-like [K04368; EC 2.7.12.2]
  rl (136025994): mitogen-activated protein kinase 1-like [K04371; EC 2.7.11.24]
  bsk (136038964): stress-activated protein kinase JNK-like isoform X1 [K04440; EC 2.7.11.24]
  136034591: mitogen-activated protein kinase 14-like isoform X1 [K04441; EC 2.7.11.24]
  Akt (136029222): RAC serine\/threonine-protein kinase-like [K04456; EC 2.7.11.1]
  nmo (136025957): serine\/threonine-protein kinase NLK-like [K04468; EC 2.7.11.24]
  136031825: CREB-binding protein-like isoform X1 [K04498; EC 2.3.1.48]
  Med (136040849): mothers against decapentaplegic homolog 4 [K04501]
  136038353: insulin-like [K04526]
  136038269: insulin-like peptide receptor isoform X1 [K04527; EC 2.7.10.1]
  Sod2 (136030376): superoxide dismutase [Mn], mitochondrial-like [K04564; EC 1.15.1.1]
  babo (136033651): TGF-beta receptor type-1-like isoform X1 [K04674; EC 2.7.11.30]
  Pdk1 (136039972): 3-phosphoinositide-dependent protein kinase 1-like isoform X1 [K06276; EC 2.7.11.1]
  136037926: cyclin-dependent kinase inhibitor 1B [K06624]
  polo (136037797): serine\/threonine-protein kinase PLK1-like [K06631; EC 2.7.11.21]
  AMPKalpha (136026438): 5'-AMP-activated protein kinase catalytic subunit alpha-2-like [K07198; EC 2.7.11.31]
  alc (136028932): 5'-AMP-activated protein kinase, regulatory beta subunit [K07199]
  Lkb1 (136034837): serine\/threonine-protein kinase STK11-like [K07298; EC 2.7.11.1]
  Ras85D (136039541): GTPase KRas [K07827]
  Atg12 (136039831): ubiquitin-like protein ATG12 [K08336]
  136028632: GABA(A) receptor-associated protein [K08341]
  136037912: serine\/threonine-protein kinase PLK1-like [K08861; EC 2.7.11.21]
  136037913: serine\/threonine-protein kinase PLK1-like [K08861; EC 2.7.11.21]
  136040370: casein kinase I-like isoform X1 [K08960; EC 2.7.11.1]
  136028876: forkhead box protein G [K09385]
  foxo (136042865): forkhead box protein O3 [K09408]
  136038599: G1/S-specific cyclin-D2 [K10151]
  136026426: NAD-dependent protein deacetylase sirtuin-1-like [K11411; EC 2.3.1.286]
  136036072: NAD-dependent protein deacetylase sirtuin-1-like [K11411; EC 2.3.1.286]
  Art1 (136028987): protein arginine N-methyltransferase 1-like [K11434; EC 2.1.1.319]
  Usp7 (136040264): ubiquitin carboxyl-terminal hydrolase 7-like [K11838; EC 3.4.19.12]
  136031378: serine\/threonine-protein kinase Sgk2-like isoform X1 [K13304; EC 2.7.11.1]
  136031121: homer [K15010]
  BNIP3 (136030511): BCL2/adenovirus E1B 19 kDa protein-interacting protein 3-like isoform X1 [K15464]
  136030825: Kruppel-like factor 18 [K17845]
  136030888: G2/mitotic-specific cyclin-B2 [K21770]
